Protein translocation > chloroplast > inner envelope TIC translocation system > regulatory factor (Tic22)
Vanilla planifolia, MapMan bin assignment (PLAZA 5.0)

Identifier: 23.1.3.6
Parent bin: Protein translocation > chloroplast > inner envelope TIC translocation system

Genes assigned to this bin (3):
- HPP92_013630
- HPP92_013635
- HPP92_016722
